Organism: Halomonas ventosae. Proteins placed by automatic annotation (unreviewed entries).

Sub-pathway: sn-glycerol 3-phosphate from glycerol
Step 1 of 1: glycerol kinase (EC 2.7.1.30). Genes: glpK (BCL64_11463, A0A2T0VGE3), glpK (DFO68_101242, A0A4R6I3Y3)
  glycerol + ATP = sn-glycerol 3-phosphate + ADP + H(+) [RHEA:21644]

Pathway: glycerol degradation via glycerol kinase pathway (polyol metabolism) in Halomonas ventosae.
